Heme biosynthesis in Candidatus Nitrosotenuis cloacae SAT1

Genome GCF_000955905.1 (Nitrososphaerota); 7 of 14 orthologous groups present.

- GlnS, Glutamyl-tRNA synthetase (COG0008; EC 6.1.1.17): SU86_RS07455 (WP_048188587.1, 568 aa)
- HemA, Glutamyl-tRNA reductase (COG0373; EC 1.2.1.70): SU86_RS06615 (WP_048188420.1, 417 aa), SU86_RS06870 (WP_082096186.1, 414 aa)
- HemL, Glutamate-1-semialdehyde aminotransferase (COG0001; EC 5.4.3.8): SU86_RS04130 (WP_048189174.1, 423 aa), SU86_RS06725 (WP_048188444.1, 423 aa)
- HemB, Delta-aminolevulinic acid dehydratase (porphobilinogen synthase) (COG0113; EC 4.2.1.24): SU86_RS06620 (WP_048188422.1, 327 aa)
- HemC, Porphobilinogen deaminase (COG0181; EC 2.5.1.61): SU86_RS06720 (WP_048188442.1, 311 aa)
- HemD, Uroporphyrinogen-III synthase (COG1587; EC 4.2.1.75): SU86_RS06710 (WP_048189330.1, 266 aa)
- CysG2, Siroheme synthase (precorrin-2 oxidase/ferrochelatase domain) (COG1648; EC 1.3.1.76): SU86_RS06610 (WP_048189321.1, 217 aa)
Not found in this genome: HemE (COG0407), HemF (COG0408), HemN (COG0635), FldA (COG0716), HemY (COG1232), HemJ (COG1981), HemH (COG0276)
